L-alanine degradation via transaminase pathway in Camelus ferus

Class: Amino-acid degradation. Proteins placed by automatic annotation (unreviewed entries).

Sub-pathway: pyruvate from L-alanine
Step 1 of 1: alanine transaminase (EC 2.6.1.2). Genes: GPT (A0A8B8S0X6), GPT2 (A0A8B8TIT6)
  L-alanine + 2-oxoglutarate = pyruvate + L-glutamate [RHEA:19453]
